Pathway: Valine, leucine and isoleucine degradation - Methylobacterium mesophilicum
KEGG pathway mmes00280
Organism: Methylobacterium mesophilicum (Prokaryotes > Bacteria > Alphaproteobacteria > Methylobacterium)
Projected from a reference pathway through KEGG orthologs, so not all of it need apply to this organism.
Only part of this genome's gene assignments is listed here.
Class: Metabolism > Amino acid metabolism

Propanoyl-CoA metabolism, propanoyl-CoA => succinyl-CoA (module M00741, complete in this genome)
Step 1: Propanoyl-CoA => (S)-Methylmalonyl-CoA. ATP + Propanoyl-CoA + HCO3- <=> ADP + Orthophosphate + (S)-Methylmalonyl-CoA (R01859, EC 6.4.1.3). Catalysed by propionyl-CoA carboxylase alpha subunit: MMSR116_13925; propionyl-CoA carboxylase beta subunit: MMSR116_13530.
Step 2: (S)-Methylmalonyl-CoA <=> (R)-Methylmalonyl-CoA. (R)-Methylmalonyl-CoA <=> (S)-Methylmalonyl-CoA (R02765, EC 5.1.99.1). Catalysed by methylmalonyl-CoA/ethylmalonyl-CoA epimerase: mce (MMSR116_24055).
Step 3: (R)-Methylmalonyl-CoA <=> Succinyl-CoA (R00833, EC 5.4.99.2). Catalysed by methylmalonyl-CoA mutase: MMSR116_15210, scpA (MMSR116_23135).

Further reactions
  Enzyme N6-(dihydrolipoyl)lysine => Enzyme N6-(lipoyl)lysine. Enzyme N6-(dihydrolipoyl)lysine + NAD+ <=> Enzyme N6-(lipoyl)lysine + NADH + H+ (R07618, EC 1.8.1.4). Catalysed by dihydrolipoyl dehydrogenase: lpdA (MMSR116_02745), MMSR116_20665, MMSR116_21010, lpdA (MMSR116_26200).
  3-Methylbutanoyl-CoA => 3-Methylcrotonyl-CoA. 3-Methylbutanoyl-CoA + FAD <=> 3-Methylcrotonyl-CoA + FADH2 (R04095, EC 1.3.8.7). Catalysed by acyl-CoA dehydrogenase: MMSR116_07640, MMSR116_13460, MMSR116_22390, MMSR116_27170, MMSR116_27190, MMSR116_30340.
  (S)-3-Hydroxy-3-methylglutaryl-CoA => Acetoacetate. (S)-3-Hydroxy-3-methylglutaryl-CoA <=> Acetyl-CoA + Acetoacetate (R01360, EC 4.1.3.4). Catalysed by hydroxymethylglutaryl-CoA lyase: MMSR116_10365.
  (S)-2-Methylbutanoyl-CoA => 2-Methylbut-2-enoyl-CoA. (S)-2-Methylbutanoyl-CoA + Acceptor <=> 2-Methylbut-2-enoyl-CoA + Reduced acceptor (R03172, EC 1.3.8.7). Catalysed by acyl-CoA dehydrogenase: MMSR116_07640, MMSR116_13460, MMSR116_22390, MMSR116_27170, MMSR116_27190, MMSR116_30340.
  2-Methylbut-2-enoyl-CoA => (2S,3S)-3-Hydroxy-2-methylbutanoyl-CoA. (2S,3S)-3-Hydroxy-2-methylbutanoyl-CoA <=> 2-Methylbut-2-enoyl-CoA + H2O (R04204, EC 4.2.1.17). Catalysed by enoyl-CoA hydratase: MMSR116_25910; 3-hydroxyacyl-CoA dehydrogenase / enoyl-CoA hydratase / 3-hydroxybutyryl-CoA epimerase: MMSR116_10700.
  (2S,3S)-3-Hydroxy-2-methylbutanoyl-CoA <=> 2-Methylacetoacetyl-CoA. (2S,3S)-3-Hydroxy-2-methylbutanoyl-CoA + NAD+ <=> 2-Methylacetoacetyl-CoA + NADH + H+ (R04203, EC 1.1.1.35). Catalysed by 3-hydroxyacyl-CoA dehydrogenase / enoyl-CoA hydratase / 3-hydroxybutyryl-CoA epimerase: MMSR116_10700.
  2-Methylacetoacetyl-CoA => Propanoyl-CoA + Acetyl-CoA. Propanoyl-CoA + Acetyl-CoA <=> CoA + 2-Methylacetoacetyl-CoA (R00927, EC 2.3.1.16). Catalysed by acetyl-CoA acyltransferase: MMSR116_18990, MMSR116_25010.
  Acetyl-CoA <=> Acetoacetyl-CoA. 2 Acetyl-CoA <=> CoA + Acetoacetyl-CoA (R00238, EC 2.3.1.16, 2.3.1.9). Catalysed by acetyl-CoA C-acetyltransferase: MMSR116_07635, MMSR116_10715, MMSR116_19380, MMSR116_28875; acetyl-CoA acyltransferase: MMSR116_18990, MMSR116_25010.
  2-Methylpropanoyl-CoA => 2-Methylprop-2-enoyl-CoA. 2-Methylpropanoyl-CoA + Acceptor <=> 2-Methylprop-2-enoyl-CoA + Reduced acceptor (R02661, EC 1.3.8.7). Catalysed by acyl-CoA dehydrogenase: MMSR116_07640, MMSR116_13460, MMSR116_22390, MMSR116_27170, MMSR116_27190, MMSR116_30340.
  2-Methylprop-2-enoyl-CoA => (S)-3-Hydroxyisobutyryl-CoA. 2-Methylprop-2-enoyl-CoA + H2O <=> (S)-3-Hydroxyisobutyryl-CoA (R04224, EC 4.2.1.17). Catalysed by enoyl-CoA hydratase: MMSR116_25910; 3-hydroxyacyl-CoA dehydrogenase / enoyl-CoA hydratase / 3-hydroxybutyryl-CoA epimerase: MMSR116_10700.
  (S)-Methylmalonate semialdehyde => Methylmalonate. (S)-Methylmalonate semialdehyde + NAD+ + H2O <=> Methylmalonate + NADH + H+ (R03869, EC 1.2.1.3). Catalysed by aldehyde dehydrogenase (NAD+): MMSR116_11620, MMSR116_27405.
  Methylmalonate => (R)-Methylmalonyl-CoA. Methylmalonate + CoA + ATP <=> (R)-Methylmalonyl-CoA + AMP + Diphosphate (R03383, EC 6.2.1.-). Catalysed by malonyl-CoA/methylmalonyl-CoA synthetase: MMSR116_31095.
  3-Methylcrotonyl-CoA <=> 3-Hydroxyisovaleryl-CoA. 3-Hydroxyisovaleryl-CoA <=> 3-Methylcrotonyl-CoA + H2O (R04137, EC 4.2.1.17). Catalysed by enoyl-CoA hydratase: MMSR116_25910; 3-hydroxyacyl-CoA dehydrogenase / enoyl-CoA hydratase / 3-hydroxybutyryl-CoA epimerase: MMSR116_10700.
  Acetoacetate <=> Acetoacetyl-CoA. Succinyl-CoA + Acetoacetate <=> Succinate + Acetoacetyl-CoA (R00410, EC 2.8.3.5). Catalysed by 3-oxoacid CoA-transferase subunit A: MMSR116_03775; 3-oxoacid CoA-transferase subunit B: MMSR116_03780.
  L-3-Aminoisobutanoate <=> (S)-Methylmalonate semialdehyde. L-Alanine + (S)-Methylmalonate semialdehyde <=> Pyruvate + L-3-Aminoisobutanoate (R04187, EC 2.6.1.18). Catalysed by beta-alanine--pyruvate transaminase: MMSR116_22735.

Modules complete in this genome
  Propanoyl-CoA metabolism, propanoyl-CoA => succinyl-CoA (M00741)
